One subsystem of 1944633.3 (emmamglass/ProbioticsAndWomensHealth), a genome-scale metabolic model of Ornithinibacillus massiliensis: 9 reactions and 5 genes.
The model file names no subsystems; reactions are grouped by the subsystem or pathway that their identifiers have in BiGG, VMH, KEGG or MetaCyc, so a group may be only a fragment of its pathway.
Gene identifiers with a prefix, such as play:DNR44_004900, appear to be sequence matches in KEGG and can belong to other species.

1. 4-Methylbenzyl alcohol:NAD+ oxidoreductase, EC 1.1.1.90
   4-Tolylcarbinol + NAD <=> p-Tolualdehyde + NADH + H+  (cytosol)
   Genes: play:DNR44_004900

2. rxn03650, EC 1.1.1.90
   2-Methylbenzyl alcohol + NAD <=> o-Tolualdehyde + NADH + H+  (cytosol)
   Genes: play:DNR44_004900

3. Benzyl alcohol dehydrogenase, EC 1.1.1.90
   3-methylbenzylalcohol + NAD <=> m-Tolualdehyde + NADH + H+  (cytosol)
   Genes: play:DNR44_004900

4. rxn03603, EC 1.14.12.-
   Toluate + NADPH + O2 + H+ => 4-Methylcyclohexa-3,5-diene-1,2-cis-diol-1-carboxylic acid + NADP  (cytosol)
   Genes: bcoh:BC6307_06760

5. rxn03728, EC 1.14.12.-
   o-Toluate + NADH + O2 + H+ => 1,2-Dihydroxy-6-methylcyclohexa-3,5-dienecarboxylate + NAD  (cytosol)
   Genes: bcoh:BC6307_06760

6. benzoate 1,2-dioxygenase, EC 1.14.12.-
   NADH + O2 + H+ + Toluate => 4-Methylcyclohexa-3,5-diene-1,2-cis-diol-1-carboxylic acid + NAD  (cytosol)
   Genes: bcoh:BC6307_06760

7. benzoate 1,2-dioxygenase, EC 1.14.12.-
   m-toluate + NADH + O2 + H+ => 1,2-Dihydroxy-3-methylcyclohexa-3,5-dienecarboxylate + NAD  (cytosol)
   Genes: bcoh:BC6307_06760

8. 4-Methylcatechol:oxygen 2,3-oxidoreductase(decyclizing), EC 1.13.11.2
   4-Methylcatechol + O2 => 2-Hydroxy-5-methyl-cis,cis-muconic semialdehyde + H+  (cytosol)
   Genes: vil:CFK37_10895 or ntr:B0W44_16835 or anm:GFC28_1952

9. 3-Methylcatechol:oxygen 2,3-oxidoreductase(decyclizing), EC 1.13.11.2
   3-Methylcatechol + O2 => 2-Hydroxy-6-oxo-hept-2,4-dienoate + H+  (cytosol)
   Genes: vil:CFK37_10895 or ntr:B0W44_16835 or anm:GFC28_1952

Genes: play:DNR44_004900, bcoh:BC6307_06760, vil:CFK37_10895, ntr:B0W44_16835, anm:GFC28_1952

Subsystem: Xylene degradation